2-deoxy-D-ribose 1-phosphate degradation in Mesoflavibacter zeaxanthinifaciens subsp. sabulilitoris

Class: Carbohydrate degradation. Proteins placed by automatic annotation (unreviewed entries).

Sub-pathway: D-glyceraldehyde 3-phosphate and acetaldehyde from 2-deoxy-alpha-D-ribose 1-phosphate
Step 2 of 2: deoxyribose-phosphate aldolase (EC 4.1.2.4). Genes: deoC (C7H61_06320, A0A2T1NH31)
  2-deoxy-D-ribose 5-phosphate = D-glyceraldehyde 3-phosphate + acetaldehyde [RHEA:12821]
